Organism: Pedobacter lusitanus. Proteins placed by automatic annotation (unreviewed entries).

Other members. Genes: TH53_12450 (A0A0D0GL58)

Pathway: UDP-alpha-D-xylose biosynthesis (nucleotide-sugar biosynthesis) in Pedobacter lusitanus.
